indole glucosinolate activation (intact plant cell)

Organism: Zea mays Ki11
Source: MaizeGDB_E2P2_Ki11 E2P2 pathway table (computationally predicted pathway/genome database)
The source copy stores no step order; order and directions below are inferred from shared metabolites.

Identifier: PWYQT-4477
Synonyms: indole glucosinolate breakdown (intact plant cell); indole glucosinolate breakdown (the PEN2 pathway); glucosinolate activation; glucosinolate degradation
Pathway class: Glucosinolate Activation
Evidence in the reference record: experimental
References: PMID 19095900

Summary (from the reference record of this pathway):
Glucosinolates are beta-thio-glucosides. They are found prominently in the order Capparales, which includes cabbage, mustard, oilseed rape, broccoli, and the model plant Arabidopsis. In addition to be responsible for the typical sharp taste and odor of many glucosinolate-producing plants, glucosinolates play an important role in plant defense. In plant herbivore defense, upon insect chewing on the plant tissues, glucosinolates are hydrolyzed and broken down to toxic compounds by the myrosinase (beta-thioglucoside glucohydrolase) system. In this process, bioactive isothiocyanate, simple nitrile and epithionitrile are produced from aliphatic glucosinolates, whereas, only isothiocyante and simple nitrile are produced from indole glucosinolates [PMID 18346197]. Additionally, indole glucosinolates can be hydrolyzed in vivo in living plant cells by the specific myrosinase PEN2-dependent pathway. The hydrolysis products in the PEN2- pathway are different from the insect chewing induced indole glucosinolate degradation indole glucosinolate breakdown (insect chewing induced), and are found bioactive in broad-spectrum antifungal defense [PMID 19095900].

Reactions in order:
1. indolylmethylisothiocyanate + glutathione => indol-3-ylmethylisothiocyanate-glutathione (EC 2.5.1.18; RXNQT-4363)
   enzyme: glutathione transferase, encoded by Zm00030ab003160, Zm00030ab003170, Zm00030ab003180, Zm00030ab003190, Zm00030ab003330, Zm00030ab021330, Zm00030ab021350, Zm00030ab021360, Zm00030ab021370, Zm00030ab021380, Zm00030ab021390, Zm00030ab021400, Zm00030ab021410, Zm00030ab021460, Zm00030ab021470, Zm00030ab022280, Zm00030ab022290, Zm00030ab022320, Zm00030ab022340, Zm00030ab022360, Zm00030ab048290, Zm00030ab050360, Zm00030ab050830, Zm00030ab052050, Zm00030ab053600, Zm00030ab054910, Zm00030ab056540, Zm00030ab057250, Zm00030ab059710, Zm00030ab065200, Zm00030ab082020, Zm00030ab097690, Zm00030ab114280, Zm00030ab114660, Zm00030ab132270, Zm00030ab138340, Zm00030ab139890, Zm00030ab141080, Zm00030ab141090, Zm00030ab141100, Zm00030ab141110, Zm00030ab141120, Zm00030ab141130, Zm00030ab142220, Zm00030ab149300, Zm00030ab152060, Zm00030ab152680, Zm00030ab156170, Zm00030ab156180, Zm00030ab156190, Zm00030ab156490, Zm00030ab157160, Zm00030ab162480, Zm00030ab167590, Zm00030ab173830, Zm00030ab183510, Zm00030ab195790, Zm00030ab196950, Zm00030ab205550, Zm00030ab206340, Zm00030ab219790, Zm00030ab219800, Zm00030ab241780, Zm00030ab245890, Zm00030ab258000, Zm00030ab258570, Zm00030ab258580, Zm00030ab267160, Zm00030ab275810, Zm00030ab277990, Zm00030ab278040, Zm00030ab280520, Zm00030ab281630, Zm00030ab281950, Zm00030ab288820, Zm00030ab301000, Zm00030ab306420, Zm00030ab317570, Zm00030ab319730, Zm00030ab323280, Zm00030ab323300, Zm00030ab345780, Zm00030ab347920, Zm00030ab352250, Zm00030ab359210, Zm00030ab365660, Zm00030ab372650, Zm00030ab387730, Zm00030ab396110, Zm00030ab398380, Zm00030ab405360, Zm00030ab405370, Zm00030ab407420, Zm00030ab407440, Zm00030ab407450, Zm00030ab407460, Zm00030ab414770, Zm00030ab418940, Zm00030ab422280, Zm00030ab423530, Zm00030ab429670, Zm00030ab429760
2. indol-3-ylmethylisothiocyanate-[γ-Glu-Cys} + H2O => indol-3-ylmethylisothiocyanate-L-cysteine + L-glutamate (EC 3.4.19.13; RXN-19574)
   enzyme: glutathione gamma-glutamate hydrolase, encoded by Zm00030ab080550, Zm00030ab338230

Genes (104): Zm00030ab003160, Zm00030ab003170, Zm00030ab003180, Zm00030ab003190, Zm00030ab003330, Zm00030ab021330, Zm00030ab021350, Zm00030ab021360, Zm00030ab021370, Zm00030ab021380, Zm00030ab021390, Zm00030ab021400, Zm00030ab021410, Zm00030ab021460, Zm00030ab021470, Zm00030ab022280, Zm00030ab022290, Zm00030ab022320, Zm00030ab022340, Zm00030ab022360, Zm00030ab048290, Zm00030ab050360, Zm00030ab050830, Zm00030ab052050, Zm00030ab053600, Zm00030ab054910, Zm00030ab056540, Zm00030ab057250, Zm00030ab059710, Zm00030ab065200, Zm00030ab082020, Zm00030ab097690, Zm00030ab114280, Zm00030ab114660, Zm00030ab132270, Zm00030ab138340, Zm00030ab139890, Zm00030ab141080, Zm00030ab141090, Zm00030ab141100, Zm00030ab141110, Zm00030ab141120, Zm00030ab141130, Zm00030ab142220, Zm00030ab149300, Zm00030ab152060, Zm00030ab152680, Zm00030ab156170, Zm00030ab156180, Zm00030ab156190, Zm00030ab156490, Zm00030ab157160, Zm00030ab162480, Zm00030ab167590, Zm00030ab173830, Zm00030ab183510, Zm00030ab195790, Zm00030ab196950, Zm00030ab205550, Zm00030ab206340, Zm00030ab219790, Zm00030ab219800, Zm00030ab241780, Zm00030ab245890, Zm00030ab258000, Zm00030ab258570, Zm00030ab258580, Zm00030ab267160, Zm00030ab275810, Zm00030ab277990, Zm00030ab278040, Zm00030ab280520, Zm00030ab281630, Zm00030ab281950, Zm00030ab288820, Zm00030ab301000, Zm00030ab306420, Zm00030ab317570, Zm00030ab319730, Zm00030ab323280, Zm00030ab323300, Zm00030ab345780, Zm00030ab347920, Zm00030ab352250, Zm00030ab359210, Zm00030ab365660, Zm00030ab372650, Zm00030ab387730, Zm00030ab396110, Zm00030ab398380, Zm00030ab405360, Zm00030ab405370, Zm00030ab407420, Zm00030ab407440, Zm00030ab407450, Zm00030ab407460, Zm00030ab414770, Zm00030ab418940, Zm00030ab422280, Zm00030ab423530, Zm00030ab429670, Zm00030ab429760, Zm00030ab080550, Zm00030ab338230
